Pentose and glucuronate interconversion in Spiroplasma apis B31

Class: Carbohydrate metabolism. Proteins placed by automatic annotation (unreviewed entries).

Member: mannonate dehydratase (EC 4.2.1.8). Genes: uxuA (SAPIS_v1c04440, V5RIA8)
  D-mannonate = 2-dehydro-3-deoxy-D-gluconate + H2O [RHEA:20097]
Member: glucuronate isomerase (EC 5.3.1.12). Genes: uxaC (SAPIS_v1c04420, V5RHX4)
  aldehydo-D-galacturonate = keto-D-tagaturonate [RHEA:27702]
  D-glucuronate = D-fructuronate [RHEA:13049]
